Nutrient uptake > nitrogen assimilation > ammonium assimilation > glutamine synthetase activities > cytosolic glutamine synthetase (GLN1)
Hordeum vulgare, MapMan bin assignment (PLAZA 5.0)

Identifier: 25.1.4.1.1
Parent bin: Nutrient uptake > nitrogen assimilation > ammonium assimilation > glutamine synthetase activities

Genes assigned to this bin (3):
- Horvu_MOREX_4H01G047300
- Horvu_MOREX_4H01G377200
- Horvu_MOREX_6H01G457900
